# RNA processing > pre-mRNA splicing > U2-type-intron-specific major spliceosome > U1 small nuclear ribonucleoprotein particle (snRNP) > protein factor (U1C)

Organism: Trifolium pratense
Source: MapMan bin assignment (PLAZA 5.0)

Genes assigned to this bin (2):
- TPR.G18851
- TPR.G15798

Identifier: 16.2.1.1.3
Parent bin: RNA processing > pre-mRNA splicing > U2-type-intron-specific major spliceosome > U1 small nuclear ribonucleoprotein particle (snRNP)
